Glycerol degradation via glycerol kinase pathway in Symbiodinium natans

Class: Polyol metabolism. Proteins placed by automatic annotation (unreviewed entries).

Other members. Genes: glpK (SNAT2548_LOCUS3912, A0A812IGM9)
